Tetrahydrofolate interconversion in Cellulomonas persica

Class: One-carbon metabolism. Proteins placed by automatic annotation (unreviewed entries).

Member: glycine hydroxymethyltransferase (EC 2.1.2.1). Genes: glyA (CPE01_07150, A0A510UQN9)
  (6R)-5,10-methylene-5,6,7,8-tetrahydrofolate + glycine + H2O = (6S)-5,6,7,8-tetrahydrofolate + L-serine [RHEA:15481]
Member: methylenetetrahydrofolate reductase (NADH) (EC 1.5.1.54); methylenetetrahydrofolate reductase [NAD(P)H] (EC 1.5.1.20). Genes: CPE01_24970 (A0A510UVP5)
  (6S)-5-methyl-5,6,7,8-tetrahydrofolate + NAD(+) = (6R)-5,10-methylene-5,6,7,8-tetrahydrofolate + NADH + H(+) [RHEA:19821]
Member: methylenetetrahydrofolate dehydrogenase (NADP(+)) (EC 1.5.1.5); methenyltetrahydrofolate cyclohydrolase (EC 3.5.4.9). Genes: folD (CPE01_07160, A0A510UQP1)
  (6R)-5,10-methylene-5,6,7,8-tetrahydrofolate + NADP(+) = (6R)-5,10-methenyltetrahydrofolate + NADPH [RHEA:22812]
  (6R)-5,10-methenyltetrahydrofolate + H2O = (6R)-10-formyltetrahydrofolate + H(+) [RHEA:23700]
